Biotin biosynthesis in Micromonospora matsumotoense

Class: Cofactor biosynthesis. Proteins placed by automatic annotation (unreviewed entries).

Sub-pathway: 7,8-diaminononanoate from 8-amino-7-oxononanoate (SAM route)
Step 1 of 1: adenosylmethionine--8-amino-7-oxononanoate transaminase (EC 2.6.1.62). Genes: bioA (GA0070216_12517, A0A1C5AS10)
  (8S)-8-amino-7-oxononanoate + S-adenosyl-L-methionine = S-adenosyl-4-methylsulfanyl-2-oxobutanoate + (7R,8S)-7,8-diammoniononanoate [RHEA:16861]

Sub-pathway: biotin from 7,8-diaminononanoate
Step 1 of 2: dethiobiotin synthase (EC 6.3.3.3). Genes: bioD (GA0070216_112162, A0A1C5A151)
  (7R,8S)-7,8-diammoniononanoate + CO2 + ATP = (4R,5S)-dethiobiotin + ADP + phosphate + 3 H(+) [RHEA:15805]
Step 2 of 2: biotin synthase (EC 2.8.1.6). Genes: bioB (GA0070216_112160, A0A1C5A107)
  (4R,5S)-dethiobiotin + (sulfur carrier)-SH + 2 reduced [2Fe-2S]-[ferredoxin] + 2 S-adenosyl-L-methionine = (sulfur carrier)-H + biotin + 2 5'-deoxyadenosine + 2 L-methionine + 2 oxidized [2Fe-2S]-[ferredoxin] [RHEA:22060]
